# Protein biosynthesis > organelle machinery > plastidial ribosome biogenesis > small ribosomal subunit proteome > component uS8c

Organism: Beta vulgaris subsp. vulgaris
Source: MapMan bin assignment (MapMan store resource 534)

Genes assigned to this bin (1):
- alg63324.1

Identifier: 17.6.2.3.8
Parent bin: Protein biosynthesis > organelle machinery > plastidial ribosome biogenesis > small ribosomal subunit proteome
